Organism: Azospirillum thermophilum. Proteins placed by automatic annotation (unreviewed entries).

Sub-pathway: (R)-lactate from methylglyoxal
Step 1 of 2: lactoylglutathione lyase (EC 4.4.1.5). Genes: gloA (DEW08_05890, A0A2S2CMU1)
  (R)-S-lactoylglutathione = methylglyoxal + glutathione [RHEA:19069]
Step 2 of 2: hydroxyacylglutathione hydrolase (EC 3.1.2.6). Genes: gloB (DEW08_22900, A0A2S2CWL7)
  an S-(2-hydroxyacyl)glutathione + H2O = a 2-hydroxy carboxylate + glutathione + H(+) [RHEA:21864]

Pathway: methylglyoxal degradation (secondary metabolite metabolism) in Azospirillum thermophilum.
